676746008 targets
Sisymbrium irio, PlantRegMap

Method: promoter motif matches that lie in conserved elements or pass the FunTFBS conservation filter

Targets with a functional binding site (FunTFBS) (67):
676709280, 676710844, 676713080, 676713116, 676713150, 676713540, 676713542, 676714320, 676714610, 676714998, 676715230, 676715448, 676715642, 676717718, 676719658, 676722810, 676724426, 676724616, 676724620, 676729162, 676734784, 676734788, 676734868, 676734872, 676734888,
676735576, 676739570, 676739630, 676740938, 676743390, 676744670, 676748866, 676748956, 676749242, 676749648, 676749702, 676749900, 676750066, 676750134, 676750256, 676750318, 676751766, 676751806, 676751922, 676752708, 676753830, 676754076, 676754680, 676755268, 676755382,
676755676, 676758238, 676759034, 676761476, 676762740, 676764314, 676765586, 676766040, 676773156, 676779962, 676781006, 676781954, 676783038, 676784306, 676788774, 676794606, 676794938

Targets with a motif in a conserved element (182):
676762524 676711388 676786302 676773504 676780594 676754176 676715034 676750714 676748196 676789606 676762480 676743964 676735626 676759830 676716258 676729412 676761212 676770552 676725252 676757696 676775206 676727140 676749924 676772174 676762750
676779110 676737226 676788604 676738564 676763128 676721664 676720290 676789964 676723104 676731054 676747026 676754178 676714378 676758748 676723106 676739250 676733438 676751254 676712562 676715636 676789932 676771098 676709262 676728420 676744692
676737434 676722170 676748074 676765452 676757318 676727200 676710774 676715510 676716612 676789590 676750596 676726336 676765790 676748832 676750590 676723720 676715236 676791016 676726030 676733584 676780716 676744200 676792522 676731392 676788158
676784718 676755048 676769598 676754842 676789966 676758498 676731814 676714818 676745890 676779360 676743450 676714376 676745882 676709088 676747500 676759336 676749672 676749294 676748076 676721558 676788258 676731106 676752758 676717714 676761512
676752948 676787934 676736370 676715040 676758430 676772270 676786616 676792168 676731052 676714298 676741664 676739344 676714398 676786274 676780684 676743078 676751556 676727606 676731222 676776736 676723610 676777204 676737132 676757084 676724792
676762552 676770326 676714188 676782158 676728262 676723624 676751636 676720272 676753622 676739638 676750728 676724568 676748216 676773732 676789154 676757578 676712670 676738810 676741348 676724322 676771754 676711146 676788150 676715160 676780840
676727258 676727520 676763036 676786846 676717998 676709594 676777552 676726134 676772862 676794692 676766266 676731388 676787932 676743584 676757332 676786624 676758714 676789652 676729154 676786768 676736604 676779338 676713220 676720378 676765066
676789660 676752906 676771074 676731390 676716376 676755500 676765068
